A KEGG organism pathway
Organism: Mesotoga prima (Prokaryotes > Bacteria > Thermotogota > Mesotoga)
Projected from a reference pathway through KEGG orthologs, so not all of it need apply to this organism.

## Reactions
  L-Formylkynurenine => L-Kynurenine. L-Formylkynurenine + H2O <=> Formate + L-Kynurenine (R01959, EC 3.5.1.9). Catalysed by arylformamidase: Theba_1320.
  3-Hydroxyanthranilate => Cinnavalininate. 2 3-Hydroxyanthranilate + 4 Oxygen <=> Cinnavalininate + 2 Superoxide + 2 Hydrogen peroxide + 2 H+ (R02670, EC 1.11.1.6). Catalysed by catalase: Theba_0075.
  (Indol-3-yl)acetamide => Indole-3-acetate. (Indol-3-yl)acetamide + H2O <=> Indole-3-acetate + Ammonia (R03096, EC 3.5.1.4). Catalysed by amidase: Theba_0098.
  Formylanthranilate => Anthranilate. Formylanthranilate + H2O <=> Formate + Anthranilate (R00988, EC 3.5.1.9). Catalysed by arylformamidase: Theba_1320.
  2-Oxoadipate => Glutaryl-CoA. 2-Oxoadipate + CoA + NAD+ <=> Glutaryl-CoA + CO2 + NADH + H+ (R01933, EC 1.2.1.-). Catalysed by dihydrolipoyl dehydrogenase: Theba_0608.
  Acetoacetyl-CoA => Acetyl-CoA. 2 Acetyl-CoA <=> CoA + Acetoacetyl-CoA (R00238, EC 2.3.1.9). Catalysed by acetyl-CoA C-acetyltransferase: Theba_1404.
  5-Hydroxy-N-formylkynurenine => 5-Hydroxykynurenine. 5-Hydroxy-N-formylkynurenine + H2O <=> 5-Hydroxykynurenine + Formate (R04911, EC 3.5.1.9). Catalysed by arylformamidase: Theba_1320.

Name of this pathway: Tryptophan metabolism - Mesotoga prima
KEGG pathway mpg00380
Class: Metabolism > Amino acid metabolism
